A KEGG organism pathway
Organism: Syntrophotalea acetylenica (Prokaryotes > Bacteria > Thermodesulfobacteriota > Syntrophotalea)
Derived from the reference map by orthology, which does not show that the pathway is active here.

Reactions
- 1-Hydroxymethylnaphthalene => 1-Naphthaldehyde. 1-Hydroxymethylnaphthalene + NAD+ <=> 1-Naphthaldehyde + NADH + H+ (R06917, EC 1.1.1.1). Catalysed by acetaldehyde dehydrogenase / alcohol dehydrogenase: A6070_02230, A6070_04965, A6070_10745; alcohol dehydrogenase: A6070_10675, A6070_13980, A6070_13985, A6070_14605.
- (2-Naphthyl)methanol => 2-Naphthaldehyde. (2-Naphthyl)methanol + NAD+ <=> 2-Naphthaldehyde + NADH + H+ (R06927, EC 1.1.1.1). Catalysed by acetaldehyde dehydrogenase / alcohol dehydrogenase: A6070_02230, A6070_04965, A6070_10745; alcohol dehydrogenase: A6070_10675, A6070_13980, A6070_13985, A6070_14605.

Name of this pathway: Naphthalene degradation - Syntrophotalea acetylenica
KEGG pathway pace00626
Class: Metabolism > Xenobiotics biodegradation and metabolism
